Organism: Liquorilactobacillus vini DSM 20605. Proteins placed by automatic annotation (unreviewed entries).

Sub-pathway: L-valine from pyruvate
Step 4 of 4: branched-chain-amino-acid transaminase (EC 2.6.1.42). Genes: FD21_GL000444 (A0A0R2C0A6)
  L-isoleucine + 2-oxoglutarate = (S)-3-methyl-2-oxopentanoate + L-glutamate [RHEA:24801]
  L-leucine + 2-oxoglutarate = 4-methyl-2-oxopentanoate + L-glutamate [RHEA:18321]
  L-valine + 2-oxoglutarate = 3-methyl-2-oxobutanoate + L-glutamate [RHEA:24813]

Pathway: L-valine biosynthesis (amino-acid biosynthesis) in Liquorilactobacillus vini DSM 20605.
